Organism: Parapedobacter luteus. Proteins placed by automatic annotation (unreviewed entries).

Sub-pathway: (S)-malate from fumarate
Step 1 of 1: fumarate hydratase (EC 4.2.1.2). Genes: fumC (SAMN05660226_01646, A0A1T5BQ54)
  (S)-malate = fumarate + H2O [RHEA:12460]

Sub-pathway: oxaloacetate from (S)-malate (quinone route)
Step 1 of 1: malate dehydrogenase (quinone) (EC 1.1.5.4). Genes: mqo (SAMN05660226_03968, A0A1T5FFA5)
  (S)-malate + a quinone = a quinol + oxaloacetate [RHEA:46012]

Sub-pathway: isocitrate from oxaloacetate
Step 1 of 2: citrate synthase (unknown stereospecificity) (EC 2.3.3.16); citrate (Si)-synthase (EC 2.3.3.1). Genes: SAMN05660226_02082 (A0A1T5CDR9)
  oxaloacetate + acetyl-CoA + H2O = citrate + CoA + H(+) [RHEA:16845]
Step 1 of 2: citrate synthase (unknown stereospecificity) (EC 2.3.3.16); citrate (Si)-synthase (EC 2.3.3.1); 2-methylcitrate synthase (EC 2.3.3.5). Genes: SAMN05660226_00753 (A0A1T5AH38)
  oxaloacetate + acetyl-CoA + H2O = citrate + CoA + H(+) [RHEA:16845]
  propanoyl-CoA + oxaloacetate + H2O = (2S,3S)-2-methylcitrate + CoA + H(+) [RHEA:23780]
Step 2 of 2: aconitate hydratase (EC 4.2.1.3). Genes: SAMN05660226_00943 (A0A1T5AP05), SAMN05660226_02429 (A0A1T5CWZ7)
  citrate = D-threo-isocitrate [RHEA:10336]

Sub-pathway: succinate from succinyl-CoA (ligase route)
Step 1 of 1: succinate--CoA ligase (ADP-forming) (EC 6.2.1.5); succinate--CoA ligase (GDP-forming) (EC 6.2.1.4). Genes: sucD (SAMN05660226_02023, A0A1T5CB88), sucC (SAMN05660226_02128, A0A1T5CDX9)
  succinate + ATP + CoA = succinyl-CoA + ADP + phosphate [RHEA:17661]
  GTP + succinate + CoA = succinyl-CoA + GDP + phosphate [RHEA:22120]

Pathway: tricarboxylic acid cycle (carbohydrate metabolism) in Parapedobacter luteus.
